Organism: Actinoplanes regularis. Proteins placed by automatic annotation (unreviewed entries).

Sub-pathway: protein N(6)-(lipoyl)lysine from octanoyl-[acyl-carrier-protein]
Step 1 of 2: lipoyl(octanoyl) transferase (EC 2.3.1.181). Genes: lipB (SAMN06264365_102655, A0A238WLQ0)
  octanoyl-[ACP] + L-lysyl-[protein] = N(6)-octanoyl-L-lysyl-[protein] + holo-[ACP] + H(+) [RHEA:17665]
Step 2 of 2: lipoyl synthase (EC 2.8.1.8). Genes: lipA (SAMN06264365_102658, A0A238WNK4)
  [[Fe-S] cluster scaffold protein carrying a second [4Fe-4S](2+) cluster] + N(6)-octanoyl-L-lysyl-[protein] + 2 oxidized [2Fe-2S]-[ferredoxin] + 2 S-adenosyl-L-methionine + 4 H(+) = [[Fe-S] cluster scaffold protein] + N(6)-[(R)-dihydrolipoyl]-L-lysyl-[protein] + 4 Fe(3+) + 2 hydrogen sulfide + 2 5'-deoxyadenosine + 2 L-methionine + 2 reduced [2Fe-2S]-[ferredoxin] [RHEA:16585]

Pathway: protein lipoylation via endogenous pathway (protein modification) in Actinoplanes regularis.
